IMP biosynthesis via de novo pathway in Thermococcus litoralis DSM 5473

Class: Purine metabolism. Proteins placed by automatic annotation (unreviewed entries).

Sub-pathway: N(1)-(5-phospho-D-ribosyl)glycinamide from 5-phospho-alpha-D-ribose 1-diphosphate
Step 1 of 2: amidophosphoribosyltransferase (EC 2.4.2.14). Genes: purF (OCC_06691, H3ZM09)
  5-phospho-beta-D-ribosylamine + L-glutamate + diphosphate = 5-phospho-alpha-D-ribose 1-diphosphate + L-glutamine + H2O [RHEA:14905]
Step 2 of 2: phosphoribosylamine--glycine ligase (EC 6.3.4.13). Genes: purD (OCC_06661, H3ZM03)
  5-phospho-beta-D-ribosylamine + glycine + ATP = N(1)-(5-phospho-beta-D-ribosyl)glycinamide + ADP + phosphate + H(+) [RHEA:17453]

Sub-pathway: N(2)-formyl-N(1)-(5-phospho-D-ribosyl)glycinamide from N(1)-(5-phospho-D-ribosyl)glycinamide (formate route)
Step 1 of 1: phosphoribosylglycinamide formyltransferase 2 (EC 6.3.1.21). Genes: purT (OCC_06671, H3ZM05)
  N(1)-(5-phospho-beta-D-ribosyl)glycinamide + formate + ATP = N(2)-formyl-N(1)-(5-phospho-beta-D-ribosyl)glycinamide + ADP + phosphate + H(+) [RHEA:24829]

Sub-pathway: 5-amino-1-(5-phospho-D-ribosyl)imidazole from N(2)-formyl-N(1)-(5-phospho-D-ribosyl)glycinamide
Step 1 of 2: phosphoribosylformylglycinamidine synthase (EC 6.3.5.3). Genes: purL (OCC_06616, H3ZLZ6), purS (OCC_06641, H3ZLZ9)
  N(2)-formyl-N(1)-(5-phospho-beta-D-ribosyl)glycinamide + L-glutamine + ATP + H2O = 2-formamido-N(1)-(5-O-phospho-beta-D-ribosyl)acetamidine + L-glutamate + ADP + phosphate + H(+) [RHEA:17129]
Step 2 of 2: phosphoribosylformylglycinamidine cyclo-ligase (EC 6.3.3.1). Genes: purM (OCC_06676, H3ZM06)
  2-formamido-N(1)-(5-O-phospho-beta-D-ribosyl)acetamidine + ATP = 5-amino-1-(5-phospho-beta-D-ribosyl)imidazole + ADP + phosphate + H(+) [RHEA:23032]

Sub-pathway: 5-amino-1-(5-phospho-D-ribosyl)imidazole-4-carboxylate from 5-amino-1-(5-phospho-D-ribosyl)imidazole (N5-CAIR route)
Step 2 of 2: 5-(carboxyamino)imidazole ribonucleotide mutase (EC 5.4.99.18). Genes: purE (OCC_06666, H3ZM04)
  5-carboxyamino-1-(5-phospho-D-ribosyl)imidazole + H(+) = 5-amino-1-(5-phospho-D-ribosyl)imidazole-4-carboxylate [RHEA:13193]

Sub-pathway: 5-amino-1-(5-phospho-D-ribosyl)imidazole-4-carboxamide from 5-amino-1-(5-phospho-D-ribosyl)imidazole-4-carboxylate
Step 1 of 2: phosphoribosylaminoimidazolesuccinocarboxamide synthase (EC 6.3.2.6). Genes: purC (OCC_06686, H3ZM08), purC (OCC_06566, H3ZM82)
  5-amino-1-(5-phospho-D-ribosyl)imidazole-4-carboxylate + L-aspartate + ATP = (2S)-2-[5-amino-1-(5-phospho-beta-D-ribosyl)imidazole-4-carboxamido]succinate + ADP + phosphate + 2 H(+) [RHEA:22628]
Step 2 of 2: adenylosuccinate lyase (EC 4.3.2.2). Genes: OCC_01109 (H3ZLT6)
  (2S)-2-[5-amino-1-(5-phospho-beta-D-ribosyl)imidazole-4-carboxamido]succinate = 5-amino-1-(5-phospho-beta-D-ribosyl)imidazole-4-carboxamide + fumarate [RHEA:23920]
  N(6)-(1,2-dicarboxyethyl)-AMP = fumarate + AMP [RHEA:16853]

Sub-pathway: 5-formamido-1-(5-phospho-D-ribosyl)imidazole-4-carboxamide from 5-amino-1-(5-phospho-D-ribosyl)imidazole-4-carboxamide (formate route)
Step 1 of 1: formate--phosphoribosylaminoimidazolecarboxamide ligase (EC 6.3.4.23). Genes: purP (OCC_05274, H3ZJJ4)
  5-amino-1-(5-phospho-beta-D-ribosyl)imidazole-4-carboxamide + formate + ATP = 5-formamido-1-(5-phospho-D-ribosyl)imidazole-4-carboxamide + ADP + phosphate [RHEA:24836]

Sub-pathway: IMP from 5-formamido-1-(5-phospho-D-ribosyl)imidazole-4-carboxamide
Step 1 of 1: IMP cyclohydrolase (EC 3.5.4.10). Genes: purO (OCC_06576, H3ZM84)
  IMP + H2O = 5-formamido-1-(5-phospho-D-ribosyl)imidazole-4-carboxamide [RHEA:18445]
